Organism: Solanum tuberosum
Source: MapMan bin assignment (Mercator4 v7, UniTato)

Dehydrogenase *(GDH) (6):
Soltu.DM.01G026170, Soltu.DM.03G013950, Soltu.DM.05G022130, Soltu.DM.06G012240, Soltu.DM.10G029540, Sotub03g027660

MapMan bin: Nutrient uptake > nitrogen assimilation > glutamate deamination
Identifier: 25.1.5
Parent bin: Nutrient uptake > nitrogen assimilation
Child terms with annotated genes: Nutrient uptake > nitrogen assimilation > glutamate deamination > glutamate dehydrogenase *(GDH) (6)
